Thymidylate biosynthesis in Leptotrichia buccalis C-1013-b DSM 1135

Genome GCF_000023905.1 (Fusobacteriota); 3 of 7 orthologous groups present.

- NrdD, Anaerobic ribonucleoside-triphosphate reductase (COG1328; EC 1.1.98.6): LEBU_RS05405 (WP_049756103.1, 534 aa), LEBU_RS09825 (WP_203415698.1, 730 aa)
  a ribonucleoside 5'-triphosphate + formate + H(+) = a 2'-deoxyribonucleoside 5'-triphosphate + CO2 + H2O
- ThyA, Thymidylate synthase (COG0207; EC 2.1.1.45): LEBU_RS03435 (WP_015768937.1, 289 aa)
  dUMP + (6R)-5,10-methylene-5,6,7,8-tetrahydrofolate = 7,8-dihydrofolate + dTMP
- Tmk, Thymidylate kinase (COG0125; EC 2.7.4.9): LEBU_RS08400 (WP_015769912.1, 225 aa)
  dTMP + ATP = dTDP + ADP
Not found in this genome: Dcd (COG0717), Dut (COG0756), Dut2 (COG4508), ThyX (COG1351)
